Organism: Fusarium anthophilum. Proteins placed by automatic annotation (unreviewed entries).

Sub-pathway: 7,8-dihydroneopterin triphosphate from GTP
Step 1 of 1: GTP cyclohydrolase I (EC 3.5.4.16). Genes: FANTH_10363 (A0A8H4Z1S1), FANTH_11116 (A0A8H5DV02)
  GTP + H2O = 7,8-dihydroneopterin 3'-triphosphate + formate + H(+) [RHEA:17473]

Pathway: 7,8-dihydroneopterin triphosphate biosynthesis (cofactor biosynthesis) in Fusarium anthophilum.
